Organism: Ananas comosus
Source: MapMan bin assignment (PLAZA 5.0)

Photoreceptor (1):
- LOC109723466 (ultraviolet-B receptor UVR8)

Transcriptional regulator (3):
Aco009751, Aco014284, Aco027928

MapMan bin: External stimuli response > light > UV-B light
Identifier: 26.1.3
Parent bin: External stimuli response > light
Child terms with annotated genes: External stimuli response > light > UV-B light > photoreceptor (UVR8) (1); External stimuli response > light > UV-B light > transcriptional regulator (HY5) (3)
